Tetrahydrofolate biosynthesis in Aminobacter aganoensis

Class: Cofactor biosynthesis. Proteins placed by automatic annotation (unreviewed entries).

Sub-pathway: 2-amino-4-hydroxy-6-hydroxymethyl-7,8-dihydropteridine diphosphate from 7,8-dihydroneopterin triphosphate
Step 3 of 4: dihydroneopterin aldolase (EC 4.1.2.25). Genes: GGR00_000360 (A0A7X0F3W0)
  7,8-dihydroneopterin = 6-hydroxymethyl-7,8-dihydropterin + glycolaldehyde [RHEA:10540]

Sub-pathway: 7,8-dihydrofolate from 2-amino-4-hydroxy-6-hydroxymethyl-7,8-dihydropteridine diphosphate and 4-aminobenzoate
Step 1 of 2: dihydropteroate synthase (EC 2.5.1.15). Genes: GGR00_000361 (A0A7X0F3V2)
  (7,8-dihydropterin-6-yl)methyl diphosphate + 4-aminobenzoate = 7,8-dihydropteroate + diphosphate [RHEA:19949]
Step 2 of 2: tetrahydrofolate synthase (EC 6.3.2.17). Genes: GGR00_003217 (A0A7X0F988)
  (6S)-5,6,7,8-tetrahydrofolyl-(gamma-L-Glu)(n) + L-glutamate + ATP = (6S)-5,6,7,8-tetrahydrofolyl-(gamma-L-Glu)(n+1) + ADP + phosphate + H(+) [RHEA:10580]

Sub-pathway: 5,6,7,8-tetrahydrofolate from 7,8-dihydrofolate
Step 1 of 1: dihydrofolate reductase (EC 1.5.1.3). Genes: GGR00_000674 (A0A7X0F4I1)
  (6S)-5,6,7,8-tetrahydrofolate + NADP(+) = 7,8-dihydrofolate + NADPH + H(+) [RHEA:15009]

Not placed at a step:
Other members. Genes: GGR00_000359 (A0A7X0F3W7)
